Glycolysis / Gluconeogenesis - Jeotgalibacillus sp. 10bf12
KEGG pathway jeb00010
Organism: Jeotgalibacillus sp. 10bf12
The steps and any description are KEGG's general ones. This genome's genes are matched to them by orthology.
Only part of this genome's gene assignments is listed here.
Class: Metabolism > Carbohydrate metabolism

Glycolysis is the process of converting glucose into pyruvate and generating small amounts of ATP (energy) and NADH (reducing power). It is a central pathway that produces important precursor metabolites: six-carbon compounds of glucose-6P and fructose-6P and three-carbon compounds of glycerone-P, glyceraldehyde-3P, glycerate-3P, phosphoenolpyruvate, and pyruvate. Acetyl-CoA, another important precursor metabolite, is produced by oxidative decarboxylation of pyruvate. When the enzyme genes of this pathway are examined in completely sequenced genomes, the reaction steps of three-carbon compounds from glycerone-P to pyruvate form a conserved core module, which is found in almost all organisms and which sometimes contains operon structures in bacterial genomes. Gluconeogenesis is a synthesis pathway of glucose from noncarbohydrate precursors. It is essentially a reversal of glycolysis with minor variations of alternative paths.

## Reactions
  Glycerone phosphate <=> D-Glyceraldehyde 3-phosphate. D-Glyceraldehyde 3-phosphate <=> Glycerone phosphate (R01015, EC 5.3.1.1). Catalysed by triosephosphate isomerase (TIM): tpiA (DH10bf12_16915).
  Phosphoenolpyruvate => Pyruvate. ATP + Pyruvate <=> ADP + Phosphoenolpyruvate (R00200, EC 2.7.1.40). Catalysed by pyruvate kinase: pyk (DH10bf12_15560).
  Enzyme N6-(dihydrolipoyl)lysine <=> Enzyme N6-(lipoyl)lysine. Enzyme N6-(dihydrolipoyl)lysine + NAD+ <=> Enzyme N6-(lipoyl)lysine + NADH + H+ (R07618, EC 1.8.1.4). Catalysed by dihydrolipoyl dehydrogenase: lpdA (DH10bf12_11220), lpdA (DH10bf12_13930).
  Acetate => Acetyl-CoA. ATP + Acetate + CoA <=> AMP + Diphosphate + Acetyl-CoA (R00235, EC 6.2.1.1). Catalysed by acetyl-CoA synthetase: mbcS (DH10bf12_06725), acsA (DH10bf12_15810).
  D-Glucose => alpha-D-Glucose 6-phosphate. Protein N(pi)-phospho-L-histidine + D-Glucose <=> Protein histidine + alpha-D-Glucose 6-phosphate (R02738, EC 2.7.1.199). Catalysed by glucose PTS system EIICBA or EIICB component: ptsG (DH10bf12_09045).
